# RNA biosynthesis > RNA polymerase II-dependent transcription > RNA polymerase-II phosphorylation/dephosphorylation > CTDK-I protein kinase complex > catalytic component CDKC-1/CTK1

Organism: Manihot esculenta
Source: MapMan bin assignment (MapMan store resource 540)

Genes assigned to this bin (1):
- LOC110628199 (cyclin-dependent kinase C-2)

Identifier: 15.3.2.1.1
Parent bin: RNA biosynthesis > RNA polymerase II-dependent transcription > RNA polymerase-II phosphorylation/dephosphorylation > CTDK-I protein kinase complex
